L-proline degradation into L-glutamate in Streptomyces actuosus

Class: Amino-acid degradation. Proteins placed by automatic annotation (unreviewed entries).

Sub-pathway: L-glutamate from L-proline
Step 1 of 2: proline dehydrogenase (EC 1.5.5.2). Genes: DMT42_27515 (A0A2U9P7Z9)
  L-proline + a quinone = (S)-1-pyrroline-5-carboxylate + a quinol + H(+) [RHEA:23784]
Step 2 of 2: L-glutamate gamma-semialdehyde dehydrogenase (EC 1.2.1.88). Genes: pruA (DMT42_27520, A0A2U9P9M6)
  L-glutamate 5-semialdehyde + NAD(+) + H2O = L-glutamate + NADH + 2 H(+) [RHEA:30235]
